Oxidative Phosphorylation in Thermodesulfobacterium hveragerdense DSM 12571
Subsystem of EMBL GEMs Thermodesulfobacterium hveragerdense DSM 12571, a genome-scale metabolic model of Thermodesulfobacterium hveragerdense DSM 12571. It holds 13 reactions and 6 genes.
The model file names no subsystems; reactions are grouped by the subsystem or pathway that their identifiers have in BiGG, VMH, KEGG or MetaCyc, so a group may be only a fragment of its pathway.

- ATP [cytosol] + H2O [cytosol] + Calcium [extracellular space] → ADP [cytosol] + Calcium [cytosol] + H+ [cytosol] + Phosphate [cytosol]. Calcium transport via ABC system (EC 3.6.3.8), encoded by WP_028840968.1.
- 2 H+ [cytosol] + H2 [cytosol] + Ubiquinone-8 [cytosol] → Ubiquinol-8 [cytosol] + 2 H+ [extracellular space]. Hydrogenase (ubiquinone-8: 2 protons), encoded by WP_028840815.1 and WP_051172985.1.
- 2 H+ [cytosol] + H2 [cytosol] + Ubiquinone-8 [cytosol] → Ubiquinol-8 [cytosol] + 2 H+ [periplasm]. Hydrogenase (ubiquinone-8: 2 protons) (periplasm), encoded by WP_028840815.1 and WP_051172985.1.
- 2 H+ [cytosol] + H2 [cytosol] + Menaquinone 8 [cytosol] → Menaquinol 8 [cytosol] + 2 H+ [periplasm]. Hydrogenase (menaquinone8: 2 protons) (periplasm), encoded by WP_028840815.1 and WP_051172985.1.
- L-Lactate + Ubiquinone-8 → Pyruvate + Ubiquinol-8 in the cytosol. L-Lactate dehydrogenase (ubiquinone) (EC 1.1.2.3), encoded by WP_028841898.1.
- L-Lactate + Menaquinone 8 → Menaquinol 8 + Pyruvate in the cytosol. L-Lactate dehydrogenase (menaquinone) (EC 1.1.2.3), encoded by WP_028841898.1.
- H+ + Menaquinone 8 + NADH → Menaquinol 8 + NAD+ in the cytosol. NADH dehydrogenase (menaquinone-8 & 0 protons), encoded by WP_028840648.1.
- H+ + Menaquinone 8 + NADPH → Menaquinol 8 + NADP+ in the cytosol. NADPH Quinone Reductase (Menaquinone-8), encoded by WP_028840648.1.
- 2 H+ [cytosol] + Nitrate [cytosol] + Ubiquinol-8 [cytosol] → H2O [cytosol] + Nitrite [cytosol] + Ubiquinone-8 [cytosol] + 2 H+ [extracellular space]. Nitrate reductase (Ubiquinol-8), no gene assigned.
- H+ + NADPH + Oxidized thioredoxin → NADP+ + Reduced thioredoxin in the cytosol. Thioredoxin reductase (NADPH) (EC 1.8.1.9), encoded by WP_028841257.1.
- 2-Demethylmenaquinone 8 [cytosol] + 2 H+ [cytosol] + H2 [cytosol] → 2-Demethylmenaquinol 8 [cytosol] + 2 H+ [extracellular space]. Hydrogenase (Demethylmenaquinone-8: 2 protons) (EC 1.18.99.1), encoded by WP_028840815.1 and WP_051172985.1.
- 2-Demethylmenaquinol 8 [cytosol] + 2 H+ [periplasm] + Thiosulfate [periplasm] → 2-Demethylmenaquinone 8 [cytosol] + 2 H+ [cytosol] + Hydrogen sulfide [periplasm] + Sulfite [periplasm]. Thiosulfate Dehydrogenase Demethylmenaquinol 8  periplasm, no gene assigned.
- 2-Demethylmenaquinone 8 [cytosol] + 2 H+ [cytosol] + H2 [cytosol] → 2-Demethylmenaquinol 8 [cytosol] + 2 H+ [periplasm]. Hydrogenase (Demethylmenaquinone-8: 2 protons) (periplasm) (EC 1.18.99.1), encoded by WP_028840815.1 and WP_051172985.1.